Glycine biosynthesis in Iocasia frigidifontis

Class: Amino-acid biosynthesis. Proteins placed by automatic annotation (unreviewed entries).

Sub-pathway: glycine from L-serine
Step 1 of 1: glycine hydroxymethyltransferase (EC 2.1.2.1). Genes: glyA (GM661_03090, A0A8A7K5I6)
  (6R)-5,10-methylene-5,6,7,8-tetrahydrofolate + glycine + H2O = (6S)-5,6,7,8-tetrahydrofolate + L-serine [RHEA:15481]
